Ethanolamine degradation in Paenirhodobacter ferrireducens

Class: Amine and polyamine degradation. Proteins placed by automatic annotation (unreviewed entries).

Member: ethanolamine ammonia-lyase (EC 4.3.1.7). Genes: eutB (EOW65_19770, A0A443L3J3)
  ethanolamine = acetaldehyde + NH4(+) [RHEA:15313]
